Tetrahydrofolate interconversion in Pilibacter termitis

Class: One-carbon metabolism. Proteins placed by automatic annotation (unreviewed entries).

Member: glycine hydroxymethyltransferase (EC 2.1.2.1). Genes: glyA (SAMN02745116_02481, A0A1T4R7R8)
  (6R)-5,10-methylene-5,6,7,8-tetrahydrofolate + glycine + H2O = (6S)-5,6,7,8-tetrahydrofolate + L-serine [RHEA:15481]
Member: methylenetetrahydrofolate reductase (NADH) (EC 1.5.1.54); methylenetetrahydrofolate reductase [NAD(P)H] (EC 1.5.1.20). Genes: SAMN02745116_02132 (A0A1T4QBW9)
  (6S)-5-methyl-5,6,7,8-tetrahydrofolate + NAD(+) = (6R)-5,10-methylene-5,6,7,8-tetrahydrofolate + NADH + H(+) [RHEA:19821]
Member: formate--tetrahydrofolate ligase (EC 6.3.4.3). Genes: fhs (SAMN02745116_00050, A0A1T4K2G5)
  (6S)-5,6,7,8-tetrahydrofolate + formate + ATP = (6R)-10-formyltetrahydrofolate + ADP + phosphate [RHEA:20221]
Member: methenyltetrahydrofolate cyclohydrolase (EC 3.5.4.9); methylenetetrahydrofolate dehydrogenase (NADP(+)) (EC 1.5.1.5). Genes: folD (SAMN02745116_01530, A0A1T4NRS1)
  (6R)-5,10-methenyltetrahydrofolate + H2O = (6R)-10-formyltetrahydrofolate + H(+) [RHEA:23700]
  (6R)-5,10-methylene-5,6,7,8-tetrahydrofolate + NADP(+) = (6R)-5,10-methenyltetrahydrofolate + NADPH [RHEA:22812]
